Lysine biosynthesis - Komagataella phaffii
KEGG pathway ppa00300
Organism: Komagataella phaffii (Eukaryotes > Fungi > Ascomycetes > Pichiomycetes)
The steps and any description are KEGG's general ones. This genome's genes are matched to them by orthology.
Class: Metabolism > Amino acid metabolism

Lysine biosynthesis, AAA pathway, 2-oxoglutarate => 2-aminoadipate => lysine (module M00030, complete in this genome)
1. 2-Oxoglutarate + Acetyl-CoA => (R)-2-Hydroxybutane-1,2,4-tricarboxylate. Acetyl-CoA + H2O + 2-Oxoglutarate <=> (R)-2-Hydroxybutane-1,2,4-tricarboxylate + CoA (R00271, EC 2.3.3.14). Catalysed by homocitrate synthase: PAS_chr1-1_0313, PAS_chr1-4_0421.
2. (R)-2-Hydroxybutane-1,2,4-tricarboxylate <=> (Z)-But-1-ene-1,2,4-tricarboxylate. (R)-2-Hydroxybutane-1,2,4-tricarboxylate <=> (Z)-But-1-ene-1,2,4-tricarboxylate + H2O (R03444, EC 4.2.1.-). Catalysed by homoaconitase: PAS_chr3_0659.
3. (Z)-But-1-ene-1,2,4-tricarboxylate <=> Homoisocitrate. Homoisocitrate <=> (Z)-But-1-ene-1,2,4-tricarboxylate + H2O (R04371, EC 4.2.1.36). Catalysed by homoaconitate hydratase: PAS_chr4_0795.
4. Homoisocitrate <=> 2-Oxoadipate. Homoisocitrate + NAD+ <=> 2-Oxoadipate + CO2 + NADH + H+ (R01934, EC 1.1.1.87). Catalysed by homoisocitrate dehydrogenase: PAS_chr2-2_0168.
5. 2-Oxoadipate <=> L-2-Aminoadipate. L-2-Aminoadipate + 2-Oxoglutarate <=> 2-Oxoadipate + L-Glutamate (R01939, EC 2.6.1.39). Catalysed by aromatic amino acid aminotransferase I / 2-aminoadipate transaminase: PAS_chr1-4_0608.
6. L-2-Aminoadipate => L-2-Aminoadipate adenylate. L-2-Aminoadipate + ATP <=> L-2-Aminoadipate adenylate + Diphosphate (R03098, EC 1.2.1.95). Catalysed by L-2-aminoadipate reductase: PAS_chr1-4_0153.
7. L-2-Aminoadipate adenylate => alpha-Aminoadipoyl-S-acyl enzyme. L-2-Aminoadipate adenylate + Holo-Lys2 <=> alpha-Aminoadipoyl-S-acyl enzyme + AMP (R04863, EC 1.2.1.95). Catalysed by L-2-aminoadipate reductase: PAS_chr1-4_0153.
8. alpha-Aminoadipoyl-S-acyl enzyme => L-2-Aminoadipate 6-semialdehyde. alpha-Aminoadipoyl-S-acyl enzyme + NADPH + H+ <=> L-2-Aminoadipate 6-semialdehyde + Holo-Lys2 + NADP+ (R04390, EC 1.2.1.95). Catalysed by L-2-aminoadipate reductase: PAS_chr1-4_0153.
9. L-2-Aminoadipate 6-semialdehyde <=> N6-(L-1,3-Dicarboxypropyl)-L-lysine. N6-(L-1,3-Dicarboxypropyl)-L-lysine + NADP+ + H2O <=> L-Glutamate + L-2-Aminoadipate 6-semialdehyde + NADPH + H+ (R02315, EC 1.5.1.10). Catalysed by saccharopine dehydrogenase (NADP+, L-glutamate forming): PAS_chr3_0528.
10. N6-(L-1,3-Dicarboxypropyl)-L-lysine <=> L-Lysine. N6-(L-1,3-Dicarboxypropyl)-L-lysine + NAD+ + H2O <=> L-Lysine + 2-Oxoglutarate + NADH + H+ (R00715, EC 1.5.1.7). Catalysed by saccharopine dehydrogenase (NAD+, L-lysine forming): PAS_chr1-1_0447.

Further reactions
- L-Aspartate => 4-Phospho-L-aspartate. ATP + L-Aspartate <=> ADP + 4-Phospho-L-aspartate (R00480, EC 2.7.2.4). Catalysed by aspartate kinase: PAS_chr4_0150.
- 4-Phospho-L-aspartate => L-Aspartate 4-semialdehyde. L-Aspartate 4-semialdehyde + Orthophosphate + NADP+ <=> 4-Phospho-L-aspartate + NADPH + H+ (R02291, EC 1.2.1.11). Catalysed by aspartate-semialdehyde dehydrogenase: PAS_chr3_0471.
- L-Homoserine <=> L-Aspartate 4-semialdehyde. L-Homoserine + NAD+ <=> L-Aspartate 4-semialdehyde + NADH + H+ (R01773, EC 1.1.1.3). Catalysed by homoserine dehydrogenase: PAS_chr1-4_0049.
- L-Homoserine <=> L-Aspartate 4-semialdehyde. L-Homoserine + NADP+ <=> L-Aspartate 4-semialdehyde + NADPH + H+ (R01775, EC 1.1.1.3). Catalysed by homoserine dehydrogenase: PAS_chr1-4_0049.

Compounds on the reference map, across all species
Acetyl-CoA; 2-Oxoglutarate; L-Lysine; L-Aspartate; L-Homoserine; 2-Oxoadipate; L-Aspartate 4-semialdehyde; N6-(L-1,3-Dicarboxypropyl)-L-lysine; LL-2,6-Diaminoheptanedioate; meso-2,6-Diaminoheptanedioate; L-2-Aminoadipate; (R)-2-Hydroxybutane-1,2,4-tricarboxylate; 4-Phospho-L-aspartate; L-2-Amino-6-oxoheptanedioate; 2,3,4,5-Tetrahydrodipicolinate; (Z)-But-1-ene-1,2,4-tricarboxylate; L-2-Aminoadipate 6-semialdehyde; N6-Acetyl-LL-2,6-diaminoheptanedioate; N-Succinyl-LL-2,6-diaminoheptanedioate; N-Succinyl-2-L-amino-6-oxoheptanedioate; UDP-N-acetylmuramoyl-L-alanyl-gamma-D-glutamyl-meso-2,6-diaminopimelate; UDP-N-acetylmuramoyl-L-alanyl-D-glutamyl-6-carboxy-L-lysyl-D-alanyl-D-alanine; alpha-Aminoadipoyl-S-acyl enzyme; N-Acetyl-L-2-amino-6-oxopimelate; L-2-Aminoadipate adenylate; Homoisocitrate; L-Pyrrolysine; LysW-gamma-L-alpha-aminoadipate; LysW-gamma-L-alpha-aminoadipyl 6-phosphate; LysW-gamma-L-alpha-aminoadipate 6-semialdehyde; LysW-gamma-L-lysine; (2S,4S)-4-Hydroxy-2,3,4,5-tetrahydrodipicolinate; (2R,3R)-3-Methylornithine; (2R,3R)-3-Methylornithinyl-N6-lysine; (2R,3R)-3-Methylglutamyl-5-semialdehyde-N6-lysine

Modules complete in this genome
- Lysine biosynthesis, AAA pathway, 2-oxoglutarate => 2-aminoadipate => lysine (M00030)
- Lysine biosynthesis, 2-oxoglutarate => 2-oxoadipate (M00433)

Related pathways
- Glycolysis / Gluconeogenesis; Citrate cycle (TCA cycle); Alanine, aspartate and glutamate metabolism; Glycine, serine and threonine metabolism; Lysine degradation; Pyruvate metabolism
